Purine nucleoside salvage in Lachancea quebecensis

Class: Purine metabolism. Proteins placed by automatic annotation (unreviewed entries).

Member: purine-nucleoside phosphorylase (EC 2.4.2.1). Genes: LAQU0_S08e01354g (A0A0N7MLS0)
  a purine D-ribonucleoside + phosphate = a purine nucleobase + alpha-D-ribose 1-phosphate [RHEA:19805]
